Coenzyme metabolism > tetrapyrrol biosynthesis > siroheme biosynthesis > uroporphyrinogen III methyltransferase
Petunia axillaris, MapMan bin assignment (PLAZA 5.0)

Identifier: 7.12.3.1
Parent bin: Coenzyme metabolism > tetrapyrrol biosynthesis > siroheme biosynthesis

Genes assigned to this bin (1):
- Peaxi162Scf00058g00512
